Malonyl-CoA biosynthesis in Limnospira maxima CS-328

Class: Lipid metabolism. Proteins placed by automatic annotation (unreviewed entries).

Sub-pathway: malonyl-CoA from acetyl-CoA
Step 1 of 1: biotin carboxylase (EC 6.3.4.14). Genes: AmaxDRAFT_0590 (B5VVP9)
  N(6)-biotinyl-L-lysyl-[protein] + hydrogencarbonate + ATP = N(6)-carboxybiotinyl-L-lysyl-[protein] + ADP + phosphate + H(+) [RHEA:13501]
Step 1 of 1: acetyl-CoA carboxytransferase (EC 2.1.3.15). Genes: accA (AmaxDRAFT_2297, B5W0K7), accD (AmaxDRAFT_3491, B5W3Z3)
  N(6)-carboxybiotinyl-L-lysyl-[protein] + acetyl-CoA = N(6)-biotinyl-L-lysyl-[protein] + malonyl-CoA [RHEA:54728]
